Organism: Dielma fastidiosa. Proteins placed by automatic annotation (unreviewed entries).

Sub-pathway: 5-phospho-alpha-D-ribose 1-diphosphate from D-ribose 5-phosphate (route I)
Step 1 of 1: ribose-phosphate diphosphokinase (EC 2.7.6.1). Genes: prs (DES51_10239, A0A2V2FQZ6)
  D-ribose 5-phosphate + ATP = 5-phospho-alpha-D-ribose 1-diphosphate + AMP + H(+) [RHEA:15609]

Not placed at a step:
Member: phosphopentomutase (EC 5.4.2.7). Genes: deoB (DES51_11313, A0A318KGH3)
  alpha-D-ribose 1-phosphate = D-ribose 5-phosphate [RHEA:18793]
  2-deoxy-alpha-D-ribose 1-phosphate = 2-deoxy-D-ribose 5-phosphate [RHEA:27658]

Pathway: 5-phospho-alpha-D-ribose 1-diphosphate biosynthesis (metabolic intermediate biosynthesis) in Dielma fastidiosa.
